A KEGG organism pathway
Organism: Chryseobacterium sp. StRB126 (Prokaryotes > Bacteria > Bacteroidota > Chryseobacterium)
Genes are placed on KEGG's reference pathway by orthology. The organism may not use every step.

## Genes
htpG (CHSO_4277): molecular chaperone HtpG [K04079]
CHSO_3374: HSP20 family protein [K13993]

The pathway described above: Protein processing in endoplasmic reticulum - Chryseobacterium sp. StRB126
KEGG pathway chz04141
Class: Genetic Information Processing > Folding, sorting and degradation
